Ectoine biosynthesis in Actinokineospora iranica

Class: Amine and polyamine biosynthesis. Proteins placed by automatic annotation (unreviewed entries).

Sub-pathway: L-ectoine from L-aspartate 4-semialdehyde
Step 1 of 3: diaminobutyrate--2-oxoglutarate transaminase (EC 2.6.1.76). Genes: SAMN05216174_101364 (A0A1G6JE71), SAMN05216174_10931 (A0A1G6TB35)
  L-2,4-diaminobutanoate + 2-oxoglutarate = L-aspartate 4-semialdehyde + L-glutamate [RHEA:11160]
Step 2 of 3: diaminobutyrate acetyltransferase (EC 2.3.1.178). Genes: ectA (SAMN05216174_10930, A0A1G6T8X5)
  L-2,4-diaminobutanoate + acetyl-CoA = (2S)-4-acetamido-2-aminobutanoate + CoA + H(+) [RHEA:16901]
Step 3 of 3: ectoine synthase (EC 4.2.1.108). Genes: ectC (SAMN05216174_10932, A0A1G6TAG5)
  (2S)-4-acetamido-2-aminobutanoate = L-ectoine + H2O [RHEA:17281]
